L-lysine biosynthesis via DAP pathway in Haliangium ochraceum DSM 14365

Class: Amino-acid biosynthesis. Proteins placed by automatic annotation (unreviewed entries).

Sub-pathway: (S)-tetrahydrodipicolinate from L-aspartate
Step 1 of 4: aspartate kinase (EC 2.7.2.4). Genes: Hoch_6475 (D0LQD5), Hoch_4947 (D0LU72), Hoch_1786 (D0LXY0)
  L-aspartate + ATP = 4-phospho-L-aspartate + ADP [RHEA:23776]
Step 3 of 4: 4-hydroxy-tetrahydrodipicolinate synthase (EC 4.3.3.7). Genes: dapA (Hoch_2438, D0LJC8)
  L-aspartate 4-semialdehyde + pyruvate = (2S,4S)-4-hydroxy-2,3,4,5-tetrahydrodipicolinate + H2O + H(+) [RHEA:34171]
Step 4 of 4: 4-hydroxy-tetrahydrodipicolinate reductase (EC 1.17.1.8). Genes: dapB (Hoch_2439, D0LJC9)
  (S)-2,3,4,5-tetrahydrodipicolinate + NAD(+) + H2O = (2S,4S)-4-hydroxy-2,3,4,5-tetrahydrodipicolinate + NADH + H(+) [RHEA:35323]
  (S)-2,3,4,5-tetrahydrodipicolinate + NADP(+) + H2O = (2S,4S)-4-hydroxy-2,3,4,5-tetrahydrodipicolinate + NADPH + H(+) [RHEA:35331]

Sub-pathway: DL-2,6-diaminopimelate from LL-2,6-diaminopimelate
Step 1 of 1: diaminopimelate epimerase (EC 5.1.1.7). Genes: dapF (Hoch_3266, D0LTS4)
  (2S,6S)-2,6-diaminopimelate = meso-2,6-diaminopimelate [RHEA:15393]

Sub-pathway: L-lysine from DL-2,6-diaminopimelate
Step 1 of 1: diaminopimelate decarboxylase (EC 4.1.1.20). Genes: lysA (Hoch_5513, D0LZL7)
  meso-2,6-diaminopimelate + H(+) = L-lysine + CO2 [RHEA:15101]

Not placed at a step:
Other members. Genes: Hoch_2542 (D0LKM8)
